Zpz_sc01013.1.g00090.1.am.mk targets (part 4 of 15)
Zoysia pacifica, PlantRegMap

Genes with the motif in their promoter, continued:
Zpz_sc00239.1.g00290.1.am.mk, Zpz_sc00239.1.g00310.1.sm.mk, Zpz_sc00239.1.g00380.1.sm.mkhc, Zpz_sc00239.1.g00390.1.am.mk, Zpz_sc00239.1.g00420.1.am.mk, Zpz_sc00240.1.g00010.1.am.mk, Zpz_sc00240.1.g00020.1.am.mk, Zpz_sc00240.1.g00030.1.am.mk, Zpz_sc00240.1.g00100.1.sm.mkhc, Zpz_sc00240.1.g00130.1.sm.mk, Zpz_sc00240.1.g00200.1.sm.mk, Zpz_sc00240.1.g00260.1.am.mk, Zpz_sc00240.1.g00340.1.am.mk, Zpz_sc00240.1.g00410.1.am.mk, Zpz_sc00241.1.g00010.1.am.mk, Zpz_sc00241.1.g00080.1.am.mk, Zpz_sc00241.1.g00110.1.am.mk, Zpz_sc00241.1.g00130.1.am.mk, Zpz_sc00241.1.g00150.1.am.mk, Zpz_sc00241.1.g00340.1.am.mk, Zpz_sc00241.1.g00380.1.am.mk, Zpz_sc00241.1.g00400.1.sm.mkhc, Zpz_sc00241.1.g00420.1.sm.mk, Zpz_sc00242.1.g00020.1.sm.mk, Zpz_sc00242.1.g00040.1.sm.mk,
Zpz_sc00242.1.g00060.1.am.mkhc, Zpz_sc00242.1.g00070.1.am.mkhc, Zpz_sc00242.1.g00080.1.sm.mk, Zpz_sc00242.1.g00140.1.am.mk, Zpz_sc00242.1.g00200.1.sm.mkhc, Zpz_sc00242.1.g00210.1.sm.mk, Zpz_sc00242.1.g00240.1.am.mkhc, Zpz_sc00242.1.g00300.1.sm.mk, Zpz_sc00242.1.g00330.1.sm.mkhc, Zpz_sc00242.1.g00350.1.sm.mk, Zpz_sc00242.1.g00380.1.sm.mkhc, Zpz_sc00242.1.g00390.1.sm.mkhc, Zpz_sc00242.1.g00410.1.sm.mkhc, Zpz_sc00242.1.g00460.1.sm.mk, Zpz_sc00242.1.g00470.1.am.mk, Zpz_sc00243.1.g00100.1.am.mk, Zpz_sc00243.1.g00110.1.am.mk, Zpz_sc00243.1.g00170.1.am.mkhc, Zpz_sc00243.1.g00180.1.sm.mk, Zpz_sc00243.1.g00400.1.am.mk, Zpz_sc00244.1.g00200.1.am.mk, Zpz_sc00244.1.g00220.1.am.mk, Zpz_sc00244.1.g00240.1.sm.mkhc, Zpz_sc00244.1.g00250.1.sm.mk, Zpz_sc00244.1.g00260.1.am.mk,
Zpz_sc00244.1.g00280.1.sm.mk, Zpz_sc00244.1.g00320.1.sm.mkhc, Zpz_sc00244.1.g00360.1.sm.mkhc, Zpz_sc00244.1.g00400.1.sm.mk, Zpz_sc00244.1.g00410.1.am.mk, Zpz_sc00245.1.g00020.1.am.mk, Zpz_sc00245.1.g00040.1.sm.mkhc, Zpz_sc00245.1.g00050.1.sm.mk, Zpz_sc00245.1.g00090.1.sm.mkhc, Zpz_sc00245.1.g00100.1.sm.mk, Zpz_sc00245.1.g00110.1.sm.mkhc, Zpz_sc00245.1.g00130.1.sm.mk, Zpz_sc00245.1.g00140.1.sm.mkhc, Zpz_sc00245.1.g00190.1.sm.mkhc, Zpz_sc00245.1.g00200.1.sm.mk, Zpz_sc00245.1.g00210.1.am.mk, Zpz_sc00245.1.g00320.1.sm.mkhc, Zpz_sc00245.1.g00340.1.sm.mk, Zpz_sc00246.1.g00190.1.am.mkhc, Zpz_sc00246.1.g00200.1.am.mk, Zpz_sc00246.1.g00240.1.am.mk, Zpz_sc00246.1.g00250.1.am.mk, Zpz_sc00246.1.g00290.1.am.mk, Zpz_sc00246.1.g00390.1.sm.mkhc, Zpz_sc00246.1.g00430.1.sm.mkhc,
Zpz_sc00246.1.g00440.1.am.mkhc, Zpz_sc00246.1.g00500.1.am.mk, Zpz_sc00246.1.g00530.1.am.mk, Zpz_sc00249.1.g00100.1.sm.mkhc, Zpz_sc00249.1.g00130.1.am.mkhc, Zpz_sc00249.1.g00140.1.am.mk, Zpz_sc00250.1.g00170.1.sm.mk, Zpz_sc00251.1.g00030.1.sm.mkhc, Zpz_sc00251.1.g00050.1.am.mk, Zpz_sc00251.1.g00080.1.am.mk, Zpz_sc00251.1.g00100.1.am.mk, Zpz_sc00251.1.g00200.1.sm.mkhc, Zpz_sc00251.1.g00210.1.sm.mkhc, Zpz_sc00251.1.g00220.1.es.mkhc, Zpz_sc00251.1.g00230.1.am.mk, Zpz_sc00251.1.g00240.1.sm.mkhc, Zpz_sc00251.1.g00250.1.am.mkhc, Zpz_sc00251.1.g00260.1.sm.mkhc, Zpz_sc00251.1.g00270.1.sm.mk, Zpz_sc00251.1.g00310.1.am.mk, Zpz_sc00251.1.g00330.1.sm.mkhc, Zpz_sc00251.1.g00340.1.sm.mk, Zpz_sc00252.1.g00050.1.sm.mkhc, Zpz_sc00252.1.g00080.1.sm.mkhc, Zpz_sc00252.1.g00100.1.sm.mk,
Zpz_sc00252.1.g00160.1.sm.mkhc, Zpz_sc00253.1.g00070.1.sm.mk, Zpz_sc00253.1.g00130.1.am.mk, Zpz_sc00253.1.g00220.1.am.mk, Zpz_sc00253.1.g00260.1.am.mk, Zpz_sc00253.1.g00270.1.sm.mkhc, Zpz_sc00253.1.g00290.1.sm.mkhc, Zpz_sc00253.1.g00300.1.am.mk, Zpz_sc00253.1.g00320.1.sm.mkhc, Zpz_sc00253.1.g00340.1.sm.mkhc, Zpz_sc00253.1.g00370.1.am.mk, Zpz_sc00253.1.g00380.1.sm.mk, Zpz_sc00253.1.g00390.1.sm.mkhc, Zpz_sc00253.1.g00470.1.am.mk, Zpz_sc00254.1.g00040.1.sm.mk, Zpz_sc00254.1.g00050.1.sm.mk, Zpz_sc00254.1.g00120.1.sm.mkhc, Zpz_sc00254.1.g00170.1.sm.mkhc, Zpz_sc00254.1.g00260.1.sm.mkhc, Zpz_sc00254.1.g00300.1.am.mkhc, Zpz_sc00254.1.g00310.1.sm.mk, Zpz_sc00254.1.g00350.1.am.mk, Zpz_sc00255.1.g00020.1.am.mk, Zpz_sc00255.1.g00110.1.sm.mkhc, Zpz_sc00255.1.g00130.1.am.mk,
Zpz_sc00255.1.g00150.1.sm.mkhc, Zpz_sc00255.1.g00240.1.am.mk, Zpz_sc00257.1.g00020.1.am.mk, Zpz_sc00257.1.g00030.1.sm.mk, Zpz_sc00257.1.g00060.1.sm.mk, Zpz_sc00257.1.g00130.1.sm.mk, Zpz_sc00257.1.g00150.1.sm.mkhc, Zpz_sc00257.1.g00180.1.sm.mkhc, Zpz_sc00257.1.g00190.1.sm.mkhc, Zpz_sc00257.1.g00210.1.am.mkhc, Zpz_sc00257.1.g00220.1.sm.mk, Zpz_sc00257.1.g00270.1.am.mk, Zpz_sc00257.1.g00290.1.sm.mkhc, Zpz_sc00257.1.g00350.1.sm.mkhc, Zpz_sc00257.1.g00430.1.am.mkhc, Zpz_sc00257.1.g00440.1.sm.mk, Zpz_sc00257.1.g00450.1.am.mkhc, Zpz_sc00257.1.g00550.1.am.mk, Zpz_sc00258.1.g00010.1.am.mk, Zpz_sc00258.1.g00020.1.am.mk, Zpz_sc00258.1.g00230.1.sm.mkhc, Zpz_sc00258.1.g00260.1.am.mk, Zpz_sc00258.1.g00400.1.am.mk, Zpz_sc00258.1.g00410.1.am.mk, Zpz_sc00258.1.g00450.1.sm.mkhc,
Zpz_sc00258.1.g00470.1.sm.mk, Zpz_sc00258.1.g00500.1.sm.mkhc, Zpz_sc00259.1.g00010.1.am.mk, Zpz_sc00259.1.g00040.1.sm.mkhc, Zpz_sc00259.1.g00070.1.am.mk, Zpz_sc00259.1.g00080.1.sm.mk, Zpz_sc00259.1.g00100.1.sm.mkhc, Zpz_sc00259.1.g00130.1.am.mk, Zpz_sc00259.1.g00240.1.sm.mk, Zpz_sc00259.1.g00250.1.sm.mkhc, Zpz_sc00259.1.g00470.1.sm.mk, Zpz_sc00259.1.g00490.1.sm.mk, Zpz_sc00259.1.g00500.1.am.mk, Zpz_sc00259.1.g00530.1.sm.mkhc, Zpz_sc00259.1.g00540.1.sm.mk, Zpz_sc00260.1.g00030.1.am.mk, Zpz_sc00260.1.g00060.1.am.mk, Zpz_sc00260.1.g00110.1.sm.mkhc, Zpz_sc00260.1.g00150.1.sm.mk, Zpz_sc00260.1.g00160.1.sm.mkhc, Zpz_sc00260.1.g00200.1.sm.mkhc, Zpz_sc00260.1.g00220.1.sm.mk, Zpz_sc00260.1.g00240.1.sm.mkhc, Zpz_sc00261.1.g00060.1.am.mk, Zpz_sc00261.1.g00070.1.am.mk,
Zpz_sc00261.1.g00080.1.sm.mk, Zpz_sc00261.1.g00330.1.sm.mk, Zpz_sc00261.1.g00390.1.sm.mkhc, Zpz_sc00261.1.g00400.1.sm.mk, Zpz_sc00261.1.g00410.1.sm.mkhc, Zpz_sc00261.1.g00510.1.am.mk, Zpz_sc00261.1.g00550.1.sm.mk, Zpz_sc00261.1.g00570.1.sm.mkhc, Zpz_sc00262.1.g00040.1.sm.mk, Zpz_sc00262.1.g00070.1.am.mkhc, Zpz_sc00262.1.g00110.1.am.mkhc, Zpz_sc00263.1.g00040.1.sm.mkhc, Zpz_sc00263.1.g00050.1.am.mk, Zpz_sc00263.1.g00110.1.sm.mk, Zpz_sc00263.1.g00120.1.sm.mk, Zpz_sc00263.1.g00160.1.sm.mk, Zpz_sc00263.1.g00220.1.am.mkhc, Zpz_sc00263.1.g00320.1.am.mkhc, Zpz_sc00263.1.g00410.1.sm.mkhc, Zpz_sc00263.1.g00430.1.sm.mkhc, Zpz_sc00264.1.g00020.1.am.mk, Zpz_sc00264.1.g00100.1.sm.mkhc, Zpz_sc00264.1.g00140.1.sm.mkhc, Zpz_sc00264.1.g00260.1.sm.mkhc, Zpz_sc00264.1.g00300.1.sm.mk,
Zpz_sc00264.1.g00330.1.sm.mkhc, Zpz_sc00264.1.g00370.1.sm.mkhc, Zpz_sc00264.1.g00410.1.am.mk, Zpz_sc00265.1.g00020.1.sm.mk, Zpz_sc00265.1.g00030.1.sm.mkhc, Zpz_sc00265.1.g00040.1.sm.mkhc, Zpz_sc00265.1.g00130.1.sm.mk, Zpz_sc00265.1.g00170.1.am.mk, Zpz_sc00266.1.g00110.1.am.mk, Zpz_sc00266.1.g00220.1.am.mk, Zpz_sc00266.1.g00270.1.am.mk, Zpz_sc00266.1.g00370.1.am.mkhc, Zpz_sc00266.1.g00380.1.sm.mkhc, Zpz_sc00267.1.g00240.1.sm.mkhc, Zpz_sc00267.1.g00280.1.sm.mk, Zpz_sc00267.1.g00320.1.am.mk, Zpz_sc00267.1.g00360.1.sm.mkhc, Zpz_sc00267.1.g00380.1.am.mkhc, Zpz_sc00267.1.g00410.1.am.mkhc, Zpz_sc00268.1.g00020.1.am.mk, Zpz_sc00268.1.g00090.1.am.mk, Zpz_sc00268.1.g00100.1.am.mk, Zpz_sc00268.1.g00110.1.am.mk, Zpz_sc00268.1.g00200.1.sm.mk, Zpz_sc00268.1.g00210.1.am.mk,
Zpz_sc00268.1.g00270.1.sm.mkhc, Zpz_sc00268.1.g00400.1.am.mk, Zpz_sc00268.1.g00420.1.sm.mkhc, Zpz_sc00268.1.g00430.1.sm.mkhc, Zpz_sc00269.1.g00140.1.sm.mkhc, Zpz_sc00269.1.g00150.1.sm.mkhc, Zpz_sc00269.1.g00160.1.sm.mk, Zpz_sc00269.1.g00250.1.am.mkhc, Zpz_sc00269.1.g00270.1.sm.mkhc, Zpz_sc00269.1.g00310.1.am.mk, Zpz_sc00269.1.g00320.1.am.mk, Zpz_sc00269.1.g00340.1.sm.mk, Zpz_sc00269.1.g00360.1.am.mk, Zpz_sc00270.1.g00010.1.sm.mkhc, Zpz_sc00270.1.g00100.1.sm.mk, Zpz_sc00271.1.g00100.1.sm.mk, Zpz_sc00271.1.g00170.1.sm.mkhc, Zpz_sc00272.1.g00110.1.am.mkhc, Zpz_sc00272.1.g00120.1.sm.mk, Zpz_sc00272.1.g00170.1.sm.mkhc, Zpz_sc00273.1.g00050.1.sm.mk, Zpz_sc00273.1.g00070.1.am.mk, Zpz_sc00273.1.g00210.1.am.mkhc, Zpz_sc00274.1.g00010.1.am.mk, Zpz_sc00274.1.g00020.1.am.mk,
Zpz_sc00274.1.g00030.1.sm.mk, Zpz_sc00274.1.g00040.1.sm.mkhc, Zpz_sc00274.1.g00080.1.sm.mkhc, Zpz_sc00274.1.g00090.1.am.mk, Zpz_sc00274.1.g00110.1.am.mkhc, Zpz_sc00274.1.g00130.1.sm.mkhc, Zpz_sc00274.1.g00140.1.sm.mk, Zpz_sc00274.1.g00190.1.am.mk, Zpz_sc00274.1.g00260.1.am.mkhc, Zpz_sc00275.1.g00030.1.am.mk, Zpz_sc00275.1.g00060.1.sm.mkhc, Zpz_sc00275.1.g00110.1.sm.mkhc, Zpz_sc00275.1.g00120.1.sm.mkhc, Zpz_sc00275.1.g00130.1.am.mk, Zpz_sc00275.1.g00190.1.sm.mk, Zpz_sc00275.1.g00250.1.sm.mk, Zpz_sc00275.1.g00260.1.sm.mkhc, Zpz_sc00275.1.g00290.1.sm.mk, Zpz_sc00275.1.g00300.1.sm.mkhc, Zpz_sc00275.1.g00310.1.am.mk, Zpz_sc00275.1.g00390.1.am.mk, Zpz_sc00275.1.g00400.1.am.mk, Zpz_sc00275.1.g00450.1.sm.mkhc, Zpz_sc00276.1.g00050.1.am.mk, Zpz_sc00276.1.g00120.1.am.mkhc,
Zpz_sc00276.1.g00140.1.am.mk, Zpz_sc00276.1.g00150.1.am.mkhc, Zpz_sc00276.1.g00170.1.am.mk, Zpz_sc00276.1.g00280.1.am.mk, Zpz_sc00276.1.g00290.1.am.mk, Zpz_sc00277.1.g00010.1.am.mk, Zpz_sc00277.1.g00080.1.am.mk, Zpz_sc00277.1.g00090.1.sm.mkhc, Zpz_sc00277.1.g00100.1.sm.mkhc, Zpz_sc00277.1.g00140.1.am.mkhc, Zpz_sc00277.1.g00260.1.sm.mkhc, Zpz_sc00277.1.g00330.1.am.mk, Zpz_sc00277.1.g00390.1.sm.mkhc, Zpz_sc00277.1.g00420.1.sm.mk, Zpz_sc00277.1.g00430.1.sm.mkhc, Zpz_sc00278.1.g00040.1.sm.mkhc, Zpz_sc00278.1.g00060.1.am.mkhc, Zpz_sc00278.1.g00130.1.sm.mk, Zpz_sc00278.1.g00160.1.am.mk, Zpz_sc00278.1.g00190.1.am.mkhc, Zpz_sc00278.1.g00200.1.sm.mkhc, Zpz_sc00278.1.g00240.1.sm.mkhc, Zpz_sc00278.1.g00320.1.sm.mkhc, Zpz_sc00278.1.g00420.1.sm.mkhc, Zpz_sc00278.1.g00440.1.am.mkhc,
Zpz_sc00278.1.g00460.1.sm.mkhc, Zpz_sc00279.1.g00030.1.am.mk, Zpz_sc00279.1.g00110.1.sm.mkhc, Zpz_sc00279.1.g00180.1.sm.mk, Zpz_sc00279.1.g00280.1.sm.mkhc, Zpz_sc00279.1.g00300.1.am.mk, Zpz_sc00279.1.g00330.1.am.mk, Zpz_sc00279.1.g00340.1.am.mk, Zpz_sc00279.1.g00460.1.sm.mkhc, Zpz_sc00279.1.g00540.1.am.mkhc, Zpz_sc00279.1.g00590.1.sm.mk, Zpz_sc00280.1.g00040.1.am.mk, Zpz_sc00280.1.g00090.1.am.mk, Zpz_sc00281.1.g00060.1.am.mk, Zpz_sc00281.1.g00100.1.sm.mk, Zpz_sc00281.1.g00200.1.sm.mk, Zpz_sc00281.1.g00240.1.am.mk, Zpz_sc00281.1.g00250.1.am.mk, Zpz_sc00281.1.g00290.1.am.mk, Zpz_sc00281.1.g00300.1.am.mk, Zpz_sc00281.1.g00340.1.sm.mk, Zpz_sc00281.1.g00350.1.sm.mkhc, Zpz_sc00281.1.g00450.1.am.mk, Zpz_sc00281.1.g00570.1.sm.mkhc, Zpz_sc00282.1.g00020.1.sm.mk,
Zpz_sc00282.1.g00140.1.sm.mk, Zpz_sc00282.1.g00190.1.sm.mk, Zpz_sc00282.1.g00210.1.am.mk, Zpz_sc00282.1.g00250.1.am.mk, Zpz_sc00282.1.g00270.1.am.mk, Zpz_sc00282.1.g00290.1.sm.mk, Zpz_sc00282.1.g00300.1.sm.mkhc, Zpz_sc00282.1.g00400.1.sm.mkhc, Zpz_sc00282.1.g00530.1.am.mk, Zpz_sc00283.1.g00040.1.am.mk, Zpz_sc00283.1.g00090.1.am.mk, Zpz_sc00283.1.g00100.1.am.mk, Zpz_sc00283.1.g00160.1.sm.mk, Zpz_sc00283.1.g00170.1.sm.mkhc, Zpz_sc00283.1.g00180.1.sm.mk, Zpz_sc00283.1.g00220.1.sm.mkhc, Zpz_sc00283.1.g00240.1.sm.mk, Zpz_sc00284.1.g00050.1.sm.mk, Zpz_sc00284.1.g00120.1.sm.mkhc, Zpz_sc00284.1.g00140.1.am.mk, Zpz_sc00284.1.g00160.1.am.mk, Zpz_sc00284.1.g00250.1.sm.mkhc, Zpz_sc00284.1.g00270.1.sm.mkhc, Zpz_sc00285.1.g00010.1.am.mk, Zpz_sc00285.1.g00070.1.am.mk,
Zpz_sc00286.1.g00050.1.sm.mkhc, Zpz_sc00286.1.g00180.1.sm.mkhc, Zpz_sc00286.1.g00210.1.sm.mk, Zpz_sc00286.1.g00220.1.sm.mk, Zpz_sc00286.1.g00230.1.sm.mkhc, Zpz_sc00286.1.g00240.1.sm.mkhc, Zpz_sc00286.1.g00280.1.am.mk, Zpz_sc00286.1.g00300.1.sm.mkhc, Zpz_sc00286.1.g00350.1.sm.mk, Zpz_sc00286.1.g00370.1.am.mkhc, Zpz_sc00286.1.g00390.1.sm.mk, Zpz_sc00286.1.g00400.1.sm.mkhc, Zpz_sc00286.1.g00430.1.sm.mk, Zpz_sc00286.1.g00500.1.sm.mkhc, Zpz_sc00286.1.g00510.1.sm.mkhc, Zpz_sc00287.1.g00020.1.sm.mk, Zpz_sc00287.1.g00200.1.sm.mkhc, Zpz_sc00287.1.g00230.1.am.mk, Zpz_sc00288.1.g00020.1.sm.mk, Zpz_sc00288.1.g00050.1.sm.mkhc, Zpz_sc00288.1.g00060.1.sm.mk, Zpz_sc00288.1.g00140.1.am.mk, Zpz_sc00288.1.g00190.1.sm.mk, Zpz_sc00288.1.g00260.1.am.mk, Zpz_sc00289.1.g00040.1.sm.mkhc,
Zpz_sc00289.1.g00050.1.sm.mk, Zpz_sc00289.1.g00070.1.sm.mkhc, Zpz_sc00289.1.g00080.1.sm.mkhc, Zpz_sc00289.1.g00110.1.am.mk, Zpz_sc00289.1.g00180.1.sm.mkhc, Zpz_sc00289.1.g00190.1.sm.mkhc, Zpz_sc00289.1.g00230.1.sm.mkhc, Zpz_sc00289.1.g00240.1.am.mk, Zpz_sc00289.1.g00320.1.sm.mkhc, Zpz_sc00289.1.g00360.1.es.mkhc, Zpz_sc00289.1.g00380.1.sm.mkhc, Zpz_sc00290.1.g00130.1.am.mk, Zpz_sc00290.1.g00210.1.sm.mk, Zpz_sc00291.1.g00080.1.sm.mkhc, Zpz_sc00291.1.g00120.1.am.mk, Zpz_sc00291.1.g00220.1.sm.mk, Zpz_sc00291.1.g00230.1.sm.mk, Zpz_sc00291.1.g00240.1.sm.mkhc, Zpz_sc00292.1.g00030.1.sm.mkhc, Zpz_sc00292.1.g00070.1.am.mkhc, Zpz_sc00292.1.g00110.1.sm.mk, Zpz_sc00292.1.g00210.1.sm.mkhc, Zpz_sc00292.1.g00230.1.sm.mk, Zpz_sc00292.1.g00250.1.am.mk, Zpz_sc00292.1.g00300.1.sm.mk,
Zpz_sc00292.1.g00310.1.sm.mkhc, Zpz_sc00292.1.g00350.1.sm.mk, Zpz_sc00292.1.g00360.1.am.mkhc, Zpz_sc00292.1.g00370.1.sm.mkhc, Zpz_sc00292.1.g00380.1.sm.mkhc, Zpz_sc00293.1.g00050.1.sm.mk, Zpz_sc00293.1.g00060.1.sm.mkhc, Zpz_sc00293.1.g00170.1.am.mk, Zpz_sc00294.1.g00020.1.am.mk, Zpz_sc00294.1.g00030.1.sm.mk, Zpz_sc00294.1.g00040.1.am.mk, Zpz_sc00294.1.g00130.1.sm.mk, Zpz_sc00294.1.g00160.1.sm.mk, Zpz_sc00294.1.g00190.1.sm.mkhc, Zpz_sc00294.1.g00200.1.am.mk, Zpz_sc00294.1.g00210.1.am.mkhc, Zpz_sc00294.1.g00330.1.am.mk, Zpz_sc00294.1.g00340.1.am.mk, Zpz_sc00294.1.g00370.1.sm.mk, Zpz_sc00294.1.g00470.1.am.mk, Zpz_sc00297.1.g00090.1.sm.mkhc, Zpz_sc00297.1.g00160.1.sm.mk, Zpz_sc00297.1.g00180.1.am.mk, Zpz_sc00297.1.g00190.1.sm.mk, Zpz_sc00298.1.g00010.1.sm.mk,
Zpz_sc00298.1.g00060.1.sm.mk, Zpz_sc00298.1.g00080.1.am.mk, Zpz_sc00298.1.g00160.1.sm.mkhc, Zpz_sc00298.1.g00190.1.am.mk, Zpz_sc00298.1.g00200.1.sm.mk, Zpz_sc00298.1.g00220.1.sm.mkhc, Zpz_sc00298.1.g00240.1.am.mkhc, Zpz_sc00298.1.g00260.1.am.mk, Zpz_sc00298.1.g00270.1.am.mk, Zpz_sc00298.1.g00320.1.sm.mk, Zpz_sc00298.1.g00360.1.sm.mk, Zpz_sc00298.1.g00410.1.am.mk, Zpz_sc00298.1.g00450.1.sm.mk, Zpz_sc00299.1.g00020.1.am.mkhc, Zpz_sc00299.1.g00130.1.am.mk, Zpz_sc00299.1.g00190.1.am.mk, Zpz_sc00300.1.g00020.1.sm.mkhc, Zpz_sc00300.1.g00030.1.sm.mkhc, Zpz_sc00300.1.g00040.1.sm.mk, Zpz_sc00301.1.g00010.1.am.mk, Zpz_sc00301.1.g00050.1.am.mk, Zpz_sc00301.1.g00070.1.sm.mkhc, Zpz_sc00301.1.g00080.1.am.mkhc, Zpz_sc00301.1.g00090.1.sm.mkhc, Zpz_sc00301.1.g00100.1.am.mk,
Zpz_sc00301.1.g00160.1.am.mk, Zpz_sc00301.1.g00180.1.sm.mkhc, Zpz_sc00301.1.g00280.1.am.mkhc, Zpz_sc00301.1.g00330.1.sm.mkhc, Zpz_sc00301.1.g00340.1.sm.mk, Zpz_sc00302.1.g00150.1.am.mk, Zpz_sc00302.1.g00160.1.am.mk, Zpz_sc00302.1.g00180.1.sm.mkhc, Zpz_sc00302.1.g00210.1.am.mk, Zpz_sc00302.1.g00250.1.am.mk, Zpz_sc00302.1.g00290.1.am.mk, Zpz_sc00302.1.g00320.1.sm.mkhc, Zpz_sc00303.1.g00150.1.am.mk, Zpz_sc00304.1.g00050.1.sm.mkhc, Zpz_sc00304.1.g00080.1.sm.mk, Zpz_sc00304.1.g00120.1.sm.mkhc, Zpz_sc00304.1.g00170.1.sm.mkhc, Zpz_sc00304.1.g00200.1.am.mk, Zpz_sc00304.1.g00370.1.am.mk, Zpz_sc00306.1.g00040.1.sm.mkhc, Zpz_sc00306.1.g00110.1.sm.mk, Zpz_sc00306.1.g00170.1.am.mk, Zpz_sc00306.1.g00210.1.sm.mkhc, Zpz_sc00306.1.g00240.1.sm.mkhc, Zpz_sc00306.1.g00340.1.am.mk,
Zpz_sc00306.1.g00400.1.sm.mk, Zpz_sc00307.1.g00020.1.am.mk, Zpz_sc00307.1.g00060.1.sm.mkhc, Zpz_sc00307.1.g00070.1.sm.mkhc, Zpz_sc00307.1.g00100.1.sm.mkhc, Zpz_sc00307.1.g00200.1.am.mk, Zpz_sc00308.1.g00010.1.am.mk, Zpz_sc00308.1.g00150.1.sm.mkhc, Zpz_sc00309.1.g00030.1.sm.mkhc, Zpz_sc00309.1.g00040.1.am.mk, Zpz_sc00309.1.g00050.1.am.mk, Zpz_sc00309.1.g00140.1.sm.mkhc, Zpz_sc00309.1.g00170.1.sm.mkhc, Zpz_sc00309.1.g00180.1.am.mk, Zpz_sc00309.1.g00220.1.sm.mkhc, Zpz_sc00309.1.g00260.1.sm.mkhc, Zpz_sc00309.1.g00380.1.sm.mkhc, Zpz_sc00309.1.g00450.1.sm.mkhc, Zpz_sc00309.1.g00460.1.sm.mk, Zpz_sc00309.1.g00470.1.am.mkhc, Zpz_sc00309.1.g00490.1.sm.mk, Zpz_sc00309.1.g00500.1.sm.mk, Zpz_sc00310.1.g00040.1.sm.mkhc, Zpz_sc00310.1.g00050.1.sm.mk, Zpz_sc00310.1.g00060.1.sm.mk,
Zpz_sc00310.1.g00070.1.sm.mkhc, Zpz_sc00310.1.g00090.1.am.mkhc, Zpz_sc00310.1.g00110.1.es.mkhc, Zpz_sc00310.1.g00120.1.sm.mk, Zpz_sc00310.1.g00210.1.am.mk, Zpz_sc00310.1.g00220.1.am.mkhc, Zpz_sc00310.1.g00360.1.sm.mkhc, Zpz_sc00311.1.g00050.1.am.mk, Zpz_sc00311.1.g00090.1.am.mk, Zpz_sc00311.1.g00150.1.am.mkhc, Zpz_sc00311.1.g00160.1.am.mk, Zpz_sc00311.1.g00210.1.sm.mk, Zpz_sc00311.1.g00280.1.am.mk, Zpz_sc00312.1.g00030.1.sm.mkhc, Zpz_sc00312.1.g00090.1.am.mk, Zpz_sc00312.1.g00220.1.sm.mk, Zpz_sc00312.1.g00260.1.sm.mk, Zpz_sc00312.1.g00310.1.am.mk, Zpz_sc00312.1.g00350.1.am.mk, Zpz_sc00312.1.g00380.1.am.mk, Zpz_sc00313.1.g00020.1.sm.mkhc, Zpz_sc00313.1.g00030.1.am.mk, Zpz_sc00313.1.g00050.1.am.mkhc, Zpz_sc00313.1.g00100.1.sm.mkhc, Zpz_sc00313.1.g00110.1.am.mk,
Zpz_sc00313.1.g00150.1.sm.mk, Zpz_sc00313.1.g00160.1.sm.mkhc, Zpz_sc00313.1.g00180.1.sm.mk, Zpz_sc00313.1.g00190.1.am.mk, Zpz_sc00313.1.g00220.1.sm.mkhc, Zpz_sc00313.1.g00250.1.sm.mkhc, Zpz_sc00313.1.g00400.1.am.mk, Zpz_sc00313.1.g00410.1.sm.mk, Zpz_sc00314.1.g00030.1.am.mk, Zpz_sc00314.1.g00040.1.sm.mk, Zpz_sc00314.1.g00070.1.sm.mkhc, Zpz_sc00314.1.g00080.1.am.mk, Zpz_sc00314.1.g00090.1.am.mk, Zpz_sc00314.1.g00110.1.sm.mkhc, Zpz_sc00314.1.g00150.1.am.mk, Zpz_sc00314.1.g00180.1.am.mk, Zpz_sc00314.1.g00190.1.sm.mk, Zpz_sc00314.1.g00200.1.sm.mk, Zpz_sc00314.1.g00210.1.am.mk, Zpz_sc00314.1.g00260.1.sm.mk, Zpz_sc00314.1.g00270.1.sm.mkhc, Zpz_sc00314.1.g00390.1.am.mk, Zpz_sc00314.1.g00410.1.sm.mk, Zpz_sc00314.1.g00420.1.am.mk, Zpz_sc00314.1.g00450.1.am.mk,
Zpz_sc00314.1.g00460.1.sm.mk, Zpz_sc00315.1.g00010.1.sm.mkhc, Zpz_sc00315.1.g00020.1.sm.mkhc, Zpz_sc00315.1.g00050.1.sm.mkhc, Zpz_sc00315.1.g00060.1.am.mk, Zpz_sc00315.1.g00070.1.sm.mkhc, Zpz_sc00315.1.g00200.1.am.mkhc, Zpz_sc00315.1.g00260.1.am.mkhc, Zpz_sc00315.1.g00270.1.sm.mkhc, Zpz_sc00315.1.g00290.1.am.mk, Zpz_sc00315.1.g00300.1.sm.mk, Zpz_sc00315.1.g00310.1.am.mk, Zpz_sc00315.1.g00320.1.am.mk, Zpz_sc00315.1.g00330.1.sm.mkhc, Zpz_sc00315.1.g00360.1.sm.mk, Zpz_sc00315.1.g00370.1.sm.mkhc, Zpz_sc00315.1.g00380.1.sm.mkhc, Zpz_sc00315.1.g00390.1.sm.mkhc, Zpz_sc00315.1.g00450.1.sm.mkhc, Zpz_sc00315.1.g00460.1.sm.mkhc, Zpz_sc00316.1.g00020.1.sm.mk, Zpz_sc00316.1.g00030.1.sm.mkhc, Zpz_sc00316.1.g00170.1.sm.mkhc, Zpz_sc00316.1.g00190.1.sm.mk, Zpz_sc00316.1.g00210.1.am.mk,
Zpz_sc00316.1.g00310.1.am.mk, Zpz_sc00316.1.g00360.1.am.mkhc, Zpz_sc00316.1.g00450.1.sm.mkhc, Zpz_sc00316.1.g00460.1.am.mk, Zpz_sc00316.1.g00470.1.sm.mk, Zpz_sc00317.1.g00020.1.am.mk, Zpz_sc00317.1.g00190.1.sm.mk, Zpz_sc00318.1.g00050.1.sm.mk, Zpz_sc00318.1.g00080.1.sm.mkhc, Zpz_sc00318.1.g00110.1.sm.mkhc, Zpz_sc00318.1.g00160.1.sm.mkhc, Zpz_sc00318.1.g00170.1.sm.mkhc, Zpz_sc00318.1.g00180.1.sm.mkhc, Zpz_sc00318.1.g00190.1.am.mk, Zpz_sc00318.1.g00200.1.am.mk, Zpz_sc00318.1.g00210.1.sm.mkhc, Zpz_sc00318.1.g00220.1.am.mk, Zpz_sc00318.1.g00250.1.sm.mkhc, Zpz_sc00318.1.g00280.1.sm.mkhc, Zpz_sc00318.1.g00330.1.am.mkhc, Zpz_sc00319.1.g00050.1.sm.mk, Zpz_sc00319.1.g00070.1.am.mk, Zpz_sc00320.1.g00020.1.am.mk, Zpz_sc00321.1.g00010.1.sm.mkhc, Zpz_sc00321.1.g00050.1.sm.mk,
Zpz_sc00321.1.g00120.1.am.mk, Zpz_sc00321.1.g00130.1.am.mk, Zpz_sc00321.1.g00170.1.am.mk, Zpz_sc00322.1.g00040.1.sm.mk, Zpz_sc00322.1.g00050.1.sm.mk, Zpz_sc00322.1.g00060.1.sm.mk, Zpz_sc00322.1.g00070.1.sm.mk, Zpz_sc00322.1.g00120.1.am.mk, Zpz_sc00322.1.g00230.1.sm.mk, Zpz_sc00322.1.g00260.1.sm.mkhc, Zpz_sc00322.1.g00270.1.am.mk, Zpz_sc00322.1.g00280.1.am.mkhc, Zpz_sc00322.1.g00480.1.sm.mk, Zpz_sc00322.1.g00500.1.sm.mk, Zpz_sc00322.1.g00570.1.sm.mkhc, Zpz_sc00322.1.g00590.1.sm.mk, Zpz_sc00322.1.g00600.1.sm.mk, Zpz_sc00322.1.g00640.1.am.mk, Zpz_sc00324.1.g00010.1.am.mk, Zpz_sc00324.1.g00020.1.sm.mk, Zpz_sc00324.1.g00090.1.am.mk, Zpz_sc00324.1.g00200.1.am.mkhc, Zpz_sc00326.1.g00010.1.am.mk, Zpz_sc00327.1.g00040.1.sm.mk, Zpz_sc00327.1.g00180.1.sm.mkhc,
Zpz_sc00328.1.g00140.1.sm.mk, Zpz_sc00328.1.g00150.1.am.mk, Zpz_sc00329.1.g00150.1.am.mk, Zpz_sc00329.1.g00220.1.am.mk, Zpz_sc00330.1.g00150.1.am.mk, Zpz_sc00330.1.g00160.1.sm.mk, Zpz_sc00330.1.g00180.1.sm.mk, Zpz_sc00330.1.g00210.1.sm.mk, Zpz_sc00331.1.g00010.1.am.mk, Zpz_sc00331.1.g00030.1.am.mk, Zpz_sc00332.1.g00010.1.sm.mkhc, Zpz_sc00332.1.g00080.1.am.mk, Zpz_sc00332.1.g00160.1.sm.mkhc, Zpz_sc00332.1.g00170.1.sm.mkhc, Zpz_sc00332.1.g00220.1.sm.mkhc, Zpz_sc00333.1.g00020.1.am.mk, Zpz_sc00333.1.g00150.1.am.mk, Zpz_sc00334.1.g00010.1.am.mk, Zpz_sc00334.1.g00050.1.sm.mk, Zpz_sc00334.1.g00070.1.sm.mkhc, Zpz_sc00334.1.g00110.1.sm.mkhc, Zpz_sc00334.1.g00180.1.am.mk, Zpz_sc00334.1.g00230.1.am.mk, Zpz_sc00334.1.g00320.1.sm.mkhc, Zpz_sc00335.1.g00050.1.am.mk,
Zpz_sc00335.1.g00170.1.am.mk, Zpz_sc00336.1.g00070.1.sm.mkhc, Zpz_sc00336.1.g00120.1.sm.mkhc, Zpz_sc00336.1.g00280.1.sm.mkhc, Zpz_sc00336.1.g00310.1.sm.mk, Zpz_sc00336.1.g00360.1.am.mk, Zpz_sc00336.1.g00440.1.sm.mkhc, Zpz_sc00337.1.g00080.1.am.mk, Zpz_sc00337.1.g00120.1.sm.mkhc, Zpz_sc00337.1.g00140.1.sm.mk, Zpz_sc00337.1.g00200.1.am.mk, Zpz_sc00337.1.g00210.1.am.mk, Zpz_sc00337.1.g00220.1.sm.mkhc, Zpz_sc00337.1.g00290.1.sm.mkhc, Zpz_sc00337.1.g00300.1.sm.mkhc, Zpz_sc00337.1.g00310.1.sm.mkhc, Zpz_sc00337.1.g00320.1.sm.mk, Zpz_sc00337.1.g00340.1.sm.mk, Zpz_sc00338.1.g00070.1.sm.mkhc, Zpz_sc00338.1.g00080.1.am.mk, Zpz_sc00338.1.g00090.1.sm.mkhc, Zpz_sc00338.1.g00140.1.sm.mkhc, Zpz_sc00338.1.g00170.1.sm.mkhc, Zpz_sc00338.1.g00210.1.am.mk, Zpz_sc00338.1.g00220.1.am.mkhc,
Zpz_sc00338.1.g00350.1.am.mkhc, Zpz_sc00338.1.g00360.1.sm.mk, Zpz_sc00338.1.g00430.1.am.mk, Zpz_sc00339.1.g00080.1.am.mk, Zpz_sc00339.1.g00090.1.am.mk, Zpz_sc00339.1.g00100.1.sm.mk, Zpz_sc00339.1.g00110.1.sm.mkhc, Zpz_sc00339.1.g00120.1.sm.mkhc, Zpz_sc00339.1.g00130.1.sm.mkhc, Zpz_sc00339.1.g00170.1.sm.mkhc, Zpz_sc00339.1.g00180.1.sm.mk, Zpz_sc00339.1.g00190.1.sm.mk, Zpz_sc00339.1.g00220.1.sm.mkhc, Zpz_sc00339.1.g00260.1.sm.mk, Zpz_sc00339.1.g00270.1.sm.mkhc, Zpz_sc00339.1.g00290.1.am.mk, Zpz_sc00339.1.g00300.1.am.mk, Zpz_sc00339.1.g00310.1.am.mk, Zpz_sc00339.1.g00340.1.sm.mkhc, Zpz_sc00339.1.g00350.1.am.mk, Zpz_sc00340.1.g00010.1.sm.mkhc, Zpz_sc00340.1.g00020.1.am.mk, Zpz_sc00340.1.g00050.1.sm.mk, Zpz_sc00341.1.g00050.1.am.mk, Zpz_sc00341.1.g00090.1.am.mkhc,
Zpz_sc00341.1.g00120.1.am.mk, Zpz_sc00341.1.g00130.1.sm.mkhc, Zpz_sc00341.1.g00140.1.am.mkhc, Zpz_sc00341.1.g00170.1.sm.mkhc, Zpz_sc00341.1.g00300.1.sm.mk, Zpz_sc00341.1.g00360.1.sm.mkhc, Zpz_sc00341.1.g00380.1.am.mkhc, Zpz_sc00341.1.g00410.1.sm.mk, Zpz_sc00341.1.g00460.1.am.mk, Zpz_sc00341.1.g00470.1.am.mk, Zpz_sc00342.1.g00030.1.sm.mk, Zpz_sc00342.1.g00100.1.am.mk, Zpz_sc00342.1.g00160.1.am.mkhc, Zpz_sc00344.1.g00150.1.sm.mk, Zpz_sc00344.1.g00290.1.sm.mkhc, Zpz_sc00345.1.g00050.1.am.mk, Zpz_sc00345.1.g00070.1.sm.mkhc, Zpz_sc00345.1.g00080.1.sm.mk, Zpz_sc00345.1.g00090.1.sm.mkhc, Zpz_sc00345.1.g00110.1.am.mk, Zpz_sc00345.1.g00130.1.sm.mkhc, Zpz_sc00345.1.g00140.1.sm.mk, Zpz_sc00345.1.g00210.1.am.mk, Zpz_sc00346.1.g00010.1.sm.mk, Zpz_sc00346.1.g00090.1.sm.mkhc,
Zpz_sc00346.1.g00110.1.sm.mk, Zpz_sc00346.1.g00120.1.sm.mk, Zpz_sc00346.1.g00130.1.sm.mk, Zpz_sc00346.1.g00140.1.sm.mk, Zpz_sc00346.1.g00330.1.sm.mkhc, Zpz_sc00346.1.g00340.1.sm.mk, Zpz_sc00346.1.g00350.1.sm.mk, Zpz_sc00346.1.g00380.1.am.mk, Zpz_sc00346.1.g00400.1.sm.mk, Zpz_sc00346.1.g00410.1.sm.mk, Zpz_sc00346.1.g00420.1.sm.mkhc, Zpz_sc00346.1.g00440.1.sm.mk, Zpz_sc00346.1.g00540.1.am.mk, Zpz_sc00347.1.g00010.1.am.mk, Zpz_sc00347.1.g00040.1.am.mk, Zpz_sc00347.1.g00050.1.am.mkhc, Zpz_sc00348.1.g00160.1.sm.mk, Zpz_sc00348.1.g00170.1.am.mk, Zpz_sc00349.1.g00010.1.am.mkhc, Zpz_sc00349.1.g00040.1.am.mk, Zpz_sc00349.1.g00110.1.sm.mkhc, Zpz_sc00349.1.g00150.1.am.mk, Zpz_sc00349.1.g00280.1.sm.mkhc, Zpz_sc00349.1.g00320.1.am.mk, Zpz_sc00350.1.g00020.1.am.mk,
Zpz_sc00350.1.g00050.1.sm.mk, Zpz_sc00350.1.g00060.1.am.mk, Zpz_sc00350.1.g00100.1.sm.mk, Zpz_sc00350.1.g00110.1.sm.mk, Zpz_sc00350.1.g00140.1.sm.mkhc, Zpz_sc00350.1.g00340.1.am.mk, Zpz_sc00350.1.g00370.1.sm.mkhc, Zpz_sc00350.1.g00380.1.sm.mkhc, Zpz_sc00351.1.g00010.1.am.mk, Zpz_sc00351.1.g00020.1.sm.mk, Zpz_sc00351.1.g00030.1.sm.mk, Zpz_sc00351.1.g00070.1.am.mk, Zpz_sc00351.1.g00080.1.am.mk, Zpz_sc00351.1.g00090.1.sm.mkhc, Zpz_sc00351.1.g00100.1.sm.mkhc, Zpz_sc00351.1.g00110.1.sm.mk, Zpz_sc00351.1.g00150.1.sm.mk, Zpz_sc00351.1.g00200.1.sm.mkhc, Zpz_sc00351.1.g00260.1.sm.mk, Zpz_sc00351.1.g00290.1.sm.mk, Zpz_sc00351.1.g00310.1.am.mkhc, Zpz_sc00351.1.g00320.1.sm.mk, Zpz_sc00351.1.g00330.1.am.mkhc, Zpz_sc00352.1.g00080.1.am.mk, Zpz_sc00352.1.g00180.1.am.mk,
Zpz_sc00352.1.g00200.1.sm.mkhc, Zpz_sc00353.1.g00040.1.am.mk, Zpz_sc00354.1.g00030.1.sm.mkhc, Zpz_sc00354.1.g00060.1.am.mk, Zpz_sc00354.1.g00070.1.am.mk, Zpz_sc00354.1.g00080.1.am.mk, Zpz_sc00354.1.g00150.1.sm.mk, Zpz_sc00354.1.g00160.1.am.mk, Zpz_sc00355.1.g00030.1.sm.mkhc, Zpz_sc00355.1.g00080.1.sm.mkhc, Zpz_sc00355.1.g00090.1.am.mk, Zpz_sc00355.1.g00100.1.am.mkhc, Zpz_sc00355.1.g00210.1.sm.mk, Zpz_sc00355.1.g00320.1.sm.mkhc, Zpz_sc00355.1.g00360.1.sm.mk, Zpz_sc00356.1.g00060.1.am.mk, Zpz_sc00356.1.g00140.1.am.mk, Zpz_sc00356.1.g00150.1.sm.mkhc, Zpz_sc00356.1.g00180.1.am.mk, Zpz_sc00356.1.g00330.1.sm.mk, Zpz_sc00356.1.g00350.1.sm.mkhc, Zpz_sc00356.1.g00360.1.am.mk, Zpz_sc00356.1.g00400.1.es.mkhc, Zpz_sc00356.1.g00450.1.sm.mkhc, Zpz_sc00357.1.g00170.1.sm.mk,
Zpz_sc00357.1.g00200.1.sm.mk, Zpz_sc00357.1.g00240.1.am.mk, Zpz_sc00357.1.g00260.1.am.mk, Zpz_sc00357.1.g00300.1.am.mk, Zpz_sc00357.1.g00310.1.am.mk, Zpz_sc00357.1.g00350.1.sm.mkhc, Zpz_sc00358.1.g00100.1.sm.mkhc, Zpz_sc00358.1.g00130.1.am.mkhc, Zpz_sc00358.1.g00160.1.sm.mkhc, Zpz_sc00358.1.g00170.1.sm.mkhc, Zpz_sc00358.1.g00180.1.am.mk, Zpz_sc00358.1.g00220.1.sm.mkhc, Zpz_sc00358.1.g00230.1.sm.mkhc, Zpz_sc00358.1.g00310.1.sm.mk, Zpz_sc00358.1.g00320.1.sm.mk, Zpz_sc00358.1.g00330.1.sm.mkhc, Zpz_sc00358.1.g00400.1.sm.mkhc, Zpz_sc00358.1.g00440.1.sm.mkhc, Zpz_sc00359.1.g00170.1.am.mk, Zpz_sc00359.1.g00190.1.sm.mkhc, Zpz_sc00359.1.g00200.1.sm.mk, Zpz_sc00360.1.g00020.1.am.mk, Zpz_sc00360.1.g00070.1.sm.mk, Zpz_sc00360.1.g00100.1.sm.mkhc, Zpz_sc00360.1.g00110.1.am.mk,
Zpz_sc00360.1.g00130.1.am.mk, Zpz_sc00360.1.g00140.1.sm.mk, Zpz_sc00360.1.g00150.1.sm.mk, Zpz_sc00360.1.g00160.1.am.mk, Zpz_sc00360.1.g00240.1.sm.mk, Zpz_sc00360.1.g00270.1.sm.mk, Zpz_sc00360.1.g00290.1.sm.mkhc, Zpz_sc00360.1.g00340.1.sm.mk, Zpz_sc00361.1.g00050.1.am.mk, Zpz_sc00361.1.g00060.1.sm.mk, Zpz_sc00361.1.g00080.1.sm.mkhc, Zpz_sc00361.1.g00110.1.am.mkhc, Zpz_sc00361.1.g00180.1.sm.mk, Zpz_sc00361.1.g00190.1.sm.mkhc, Zpz_sc00361.1.g00200.1.sm.mk, Zpz_sc00361.1.g00210.1.sm.mk, Zpz_sc00361.1.g00230.1.am.mk, Zpz_sc00361.1.g00310.1.am.mk, Zpz_sc00361.1.g00320.1.am.mk, Zpz_sc00361.1.g00350.1.sm.mkhc, Zpz_sc00361.1.g00360.1.sm.mk, Zpz_sc00361.1.g00370.1.sm.mkhc, Zpz_sc00361.1.g00430.1.sm.mkhc, Zpz_sc00362.1.g00010.1.sm.mkhc, Zpz_sc00362.1.g00020.1.am.mk,
Zpz_sc00362.1.g00070.1.sm.mk, Zpz_sc00362.1.g00140.1.am.mkhc, Zpz_sc00362.1.g00210.1.sm.mkhc, Zpz_sc00362.1.g00220.1.am.mk, Zpz_sc00362.1.g00240.1.sm.mkhc, Zpz_sc00363.1.g00060.1.sm.mkhc, Zpz_sc00363.1.g00190.1.sm.mk, Zpz_sc00363.1.g00200.1.am.mkhc, Zpz_sc00363.1.g00230.1.sm.mk, Zpz_sc00363.1.g00310.1.am.mk, Zpz_sc00363.1.g00320.1.am.mk, Zpz_sc00363.1.g00370.1.sm.mk, Zpz_sc00363.1.g00380.1.sm.mkhc, Zpz_sc00363.1.g00390.1.sm.mk, Zpz_sc00363.1.g00400.1.am.mkhc, Zpz_sc00364.1.g00070.1.am.mk, Zpz_sc00364.1.g00080.1.sm.mk, Zpz_sc00364.1.g00170.1.sm.mkhc, Zpz_sc00365.1.g00030.1.sm.mkhc, Zpz_sc00365.1.g00050.1.sm.mkhc, Zpz_sc00365.1.g00070.1.sm.mkhc, Zpz_sc00365.1.g00090.1.am.mk, Zpz_sc00365.1.g00100.1.am.mk, Zpz_sc00365.1.g00110.1.sm.mk, Zpz_sc00365.1.g00120.1.sm.mk
